XMP biosynthesis via de novo pathway in Moesziomyces antarcticus

Class: Purine metabolism. Proteins placed by automatic annotation (unreviewed entries).

Sub-pathway: XMP from IMP
Step 1 of 1: IMP dehydrogenase (EC 1.1.1.205). Genes: PAN0_005c2743 (A0A081CCY3)
  IMP + NAD(+) + H2O = XMP + NADH + H(+) [RHEA:11708]

Not placed at a step:
Other members. Genes: PSANT_02649 (A0A5C3FKS5)
